Pathway: Apoptosis - multiple species - Syngnathus scovelli (Gulf pipefish)
KEGG pathway sscv04215
Organism: Syngnathus scovelli (Gulf pipefish) (Eukaryotes > Animals > Fishes > other Teleostei)
Derived from the reference map by orthology, which does not show that the pathway is active here.
Class: Cellular Processes > Cell growth and death

Apoptosis is an evolutionarily conserved process used by multicellular organisms to developmentally regulate cell number or to eliminate cells that are potentially detrimental to the organism. The major players are caspases, caspase inhibitors, members of the Bcl-2 family of pro- and anti-apoptotic proteins and adaptors of the Ced-4/APAF-1 type. Mammals, by comparison with Caenorhabditis and Drosophila, exhibit highly complex extrinsic and intrinsic pathways for apoptosis induction. However, recent analyses of whole genome sequences from cnidarians (e.g. Hydra) suggest that the caspase and Bcl-2 families were already highly complex in cnidarians and that Caenorhabditis and Drosophila lost many of the genes involved in apoptosis.

Interactions and regulation (reference wiring, genes placed by orthology)
* Key: -> activation, -| inhibition, => induced expression, =| repressed expression, --- binding, -+- dissociation, ..> indirect effect, -/- lost interaction, ... state change.
* tnfrsf1a -> fadd
* fadd -> casp8
* casp8 -> casp7
* bcl2b/bcl2l1 -| zgc:153993/125983773 [BAX]
* 125972583 [DIABLO]/125972597 [DIABLO] -| birc2/xiap
* birc2/xiap -| casp9; casp7; casp3a/125977455 [CASP3]
* casp9 -> casp7; casp3a/125977455 [CASP3]
* 125981385 [HTRA2] -| birc2/xiap
* septin4b/125982335 [SEPT4] -| birc2/xiap
* cycsa/125973423 [CYC]/125978141 [CYC] -> apaf1
* apaf1 -> casp9
* mapk8a group (mapk8a, mapk10, mapk9, mapk8b) -> apaf1 (indirect effect)
* birc7 -| casp7
* nradd/ngfra/ngfrb -> fadd

Genes
* apaf1 (125992112): apoptotic protease-activating factor [K02084]
* zgc:153993 (125966926): apoptosis regulator BAX [K02159]
* 125983773: apoptosis regulator BAX-like [K02159]
* bcl2b (125984498): apoptosis regulator Bcl-2 [K02161]
* casp3a (125969100): caspase-3a [K02187; EC 3.4.22.56]
* 125977455: caspase-3-like [K02187; EC 3.4.22.56]
* fadd (125966915): protein FADD isoform X1 [K02373]
* boka (125976117): Bcl-2-related ovarian killer protein [K02561]
* bokb (125985030): Bcl-2-related ovarian killer protein [K02561]
* nradd (125974740): tumor necrosis factor receptor superfamily member 16 [K02583]
* ngfra (125983665): tumor necrosis factor receptor superfamily member 16 isoform X1 [K02583]
* ngfrb (125991725): nerve growth factor receptor b [K02583]
* tnfrsf1a (125975753): tumor necrosis factor receptor superfamily member 1A [K03158]
* casp7 (125991792): caspase-7 [K04397; EC 3.4.22.60]
* casp8 (125984830): caspase-8 [K04398; EC 3.4.22.61]
* casp9 (125989003): caspase-9 isoform X1 [K04399; EC 3.4.22.62]
* mapk8a (125978334): mitogen-activated protein kinase 8 isoform X1 [K04440; EC 2.7.11.24]
* mapk10 (125980080): mitogen-activated protein kinase 10 isoform X1 [K04440; EC 2.7.11.24]
* mapk9 (125983268): mitogen-activated protein kinase 9 [K04440; EC 2.7.11.24]
* mapk8b (125990945): mitogen-activated protein kinase 8 isoform X1 [K04440; EC 2.7.11.24]
* bcl2l1 (125989372): bcl-2-like protein 1 [K04570]
* xiap (125978272): E3 ubiquitin-protein ligase XIAP [K04725; EC 2.3.2.27]
* becn1 (125990886): beclin-1 isoform X1 [K08334]
* 125981385: serine protease HTRA2, mitochondrial-like [K08669; EC 3.4.21.108]
* 125973423: cytochrome c-like [K08738]
* 125978141: cytochrome c [K08738]
* cycsa (125987116): cytochrome c iso-1/iso-2-like [K08738]
* 125972583: diablo IAP-binding mitochondrial protein-like [K10522]
* 125972597: diablo IAP-binding mitochondrial protein isoform X1 [K10522]
* birc6 (125978480): baculoviral IAP repeat-containing protein 6 isoform X1 [K10586; EC 2.3.2.23]
* birc2 (125982312): baculoviral IAP repeat-containing protein 2 [K16060]
* birc7 (125989255): baculoviral IAP repeat-containing protein 7 [K16061]
* septin4b (125972103): septin 4b isoform X1 [K16943]
* 125982335: septin-5-like isoform X1 [K16943]
